Streptomycin biosynthesis - Synechococcus elongatus PCC 7942 = FACHB-805
KEGG pathway syf00521
Organism: Synechococcus elongatus PCC 7942 = FACHB-805 (Prokaryotes > Bacteria > Cyanobacteriota > Synechococcus)
Genes are placed on KEGG's reference pathway by orthology. The organism may not use every step.
Class: Metabolism > Biosynthesis of other secondary metabolites

Streptomycin is an aminocyclitol-aminoglycoside antibiotic produced by Streptomyces griseus. Streptomycin consists of aminocyclitol (streptidine), 6-deoxyhexose (streptose), and N-methyl-L-glucosamine moieties, which are formed by independent biosynthetic pathways. All of the moieties are derived from D-glucose. The streptidine moiety is synthesized via myo-inositol, which is then oxidized at C-1 and transaminated to give scyllo-inosamine. After phosphorylation, the compound is transamidinated by arginine. The same procedure is repeated at the C-3 position. The streptose moiety is made from D-glucose via a dTDP-glucose pathway. The exact biosynthetic route for the N-methyl-L-glucosamine moiety is unknown, though the biosynthetic gene cluster have been proposed.

dTDP-L-Rha biosynthesis, Glc-1P => dTDP-L-Rha (module M00793, complete in this genome):
1) D-Glucose 1-phosphate => dTDP-glucose. dTTP + D-Glucose 1-phosphate <=> Diphosphate + dTDP-glucose (R02328, EC 2.7.7.24). Catalysed by glucose-1-phosphate thymidylyltransferase: Synpcc7942_2101.
2) dTDP-glucose => dTDP-4-oxo-6-deoxy-D-glucose. dTDP-glucose <=> dTDP-4-oxo-6-deoxy-D-glucose + H2O (R06513, EC 4.2.1.46). Catalysed by dTDP-glucose 4,6-dehydratase: Synpcc7942_2100.
3) dTDP-4-oxo-6-deoxy-D-glucose <=> dTDP-4-dehydro-beta-L-rhamnose (R06514, EC 5.1.3.13). Catalysed by dTDP-4-dehydrorhamnose 3,5-epimerase: Synpcc7942_0058, Synpcc7942_2098.
4) dTDP-4-dehydro-beta-L-rhamnose => dTDP-L-rhamnose. dTDP-L-rhamnose + NADP+ <=> dTDP-4-dehydro-beta-L-rhamnose + NADPH + H+ (R02777, EC 1.1.1.133). Catalysed by dTDP-4-dehydrorhamnose reductase: Synpcc7942_2099.

Further reactions:
D-Glucose 1-phosphate <=> D-Glucose 6-phosphate (R08639, EC 5.4.2.2). Catalysed by phosphoglucomutase: Synpcc7942_0156.
1D-myo-Inositol 3-phosphate => myo-Inositol. 1D-myo-Inositol 3-phosphate + H2O <=> myo-Inositol + Orthophosphate (R01187, EC 3.1.3.25). Catalysed by myo-inositol-1(or 4)-monophosphatase: Synpcc7942_1763, Synpcc7942_2582.
D-Glucose => D-Glucose 6-phosphate. ATP + D-Glucose <=> ADP + D-Glucose 6-phosphate (R00299, EC 2.7.1.2). Catalysed by glucokinase: Synpcc7942_0221; glucokinase: Synpcc7942_2111.

Compounds on the reference map, across all species:
D-Glucose; D-Glucose 6-phosphate; D-Glucose 1-phosphate; myo-Inositol; Streptomycin; dTDP-4-dehydro-beta-L-rhamnose; 2,4,6/3,5-Pentahydroxycyclohexanone; dTDP-glucose; Streptidine 6-phosphate; Streptomycin 6-phosphate; 1-Amino-1-deoxy-scyllo-inositol; Dihydrostreptomycin 6-phosphate; 1-Amino-1-deoxy-scyllo-inositol 4-phosphate; 1-Guanidino-1-deoxy-scyllo-inositol 4-phosphate; 1D-1-Guanidino-3-amino-1,3-dideoxy-scyllo-inositol; dTDP-L-rhamnose; dTDP-L-dihydrostreptose; 1D-myo-Inositol 3-phosphate; 1-Guanidino-1-deoxy-scyllo-inositol; 1D-1-Guanidino-1-deoxy-3-dehydro-scyllo-inositol; O-(1->4)-alpha-L-Dihydrostreptosyl-streptidine 6-phosphate; NDP-N-methyl-L-glucosamine; N1-Amidinostreptamine 6-phosphate; dTDP-4-oxo-6-deoxy-D-glucose

Modules complete in this genome:
dTDP-L-Rha biosynthesis, Glc-1P => dTDP-L-Rha (M00793)

Drugs:
Streptomycin (INN)

Related pathways:
Polyketide sugar unit biosynthesis
